Gut microbiome atlas model msp_1728: Arginine and proline metabolism
Organism: unclassified Sutterellaceae (metagenomic species pangenome msp_1728)
15 reactions.
The model file names no subsystems; reactions are grouped by the subsystem or pathway that their identifiers have in BiGG, VMH, KEGG or MetaCyc, so a group may be only a fragment of its pathway.

reaction | equation | compartment | EC | gene rule | PMID
L-Arginine amidinohydrolase | H2O + L-Arginine → Ornithine + Urea | cytosol | 3.5.3.1 | - | -
L-Ornithine carboxy-lyase | Ornithine + H+ → CO2 + Putrescine | cytosol | 4.1.1.17 | - | -
putrescine:2-oxoglutarate aminotransferase | 2-Oxoglutarate + Putrescine ⇌ L-Glutamate + 4-Aminobutanal | cytosol | 2.6.1.29, 2.6.1.82 | - | -
ATP:L-glutamate 5-phosphotransferase | ATP + L-Glutamate + H+ ⇌ ADP + L-Glutamyl 5-phosphate | cytosol | 2.7.2.11 | - | -
L-Glutamate-5-semialdehyde:NADP+ 5-oxidoreductase (phosphorylationg) | NADP + Phosphate + L-Glutamate5-semialdehyde ⇌ NADPH + L-Glutamyl 5-phosphate | cytosol | 1.2.1.41 | - | -
Acetyl-CoA:L-glutamate N-acetyltransferase | Acetyl-CoA + L-Glutamate → CoA + H+ + N-Acetyl-L-glutamate | cytosol | 2.3.1.1 | - | -
N2-Acetyl-L-ornithine:L-glutamate N-acetyltransferase | L-Glutamate + N-Acetylornithine ⇌ Ornithine + N-Acetyl-L-glutamate | cytosol | 2.3.1.35 | - | -
Carbamoyl-phosphate:L-ornithine carbamoyltransferase | Ornithine + Carbamoylphosphate → Phosphate + 2 H+ + Citrulline | cytosol | 2.1.3.3 | - | -
ATP:N-acetyl-L-glutamate 5-phosphotransferase | ATP + H+ + N-Acetyl-L-glutamate ⇌ ADP + n-acetylglutamyl-phosphate | cytosol | 2.7.2.8 | - | -
N-Acetyl-L-glutamate-5-semialdehyde:NADP+ 5-oxidoreductase | NADP + Phosphate + 2-Acetamido-5-oxopentanoate ⇌ NADPH + n-acetylglutamyl-phosphate | cytosol | 1.2.1.38 | - | -
N2-Acetyl-L-ornithine:2-oxoglutarate aminotransferase | 2-Oxoglutarate + N-Acetylornithine ⇌ L-Glutamate + 2-Acetamido-5-oxopentanoate | cytosol | 2.6.1.11 | - | -
4-Aminobutyraldehyde:NAD+ oxidoreductase | H2O + NADP + 4-Aminobutanal → NADPH + 2 H+ + GABA | cytosol | 1.2.1.3 | - | -
4-aminobutanal:NAD+ 1-oxidoreductase | H2O + NAD + 4-Aminobutanal → NADH + 2 H+ + GABA | cytosol | 1.2.1.19, 1.2.1.3 | - | -
Creatinine iminohydrolase | H2O + H+ + Creatinine → NH3 + N-Methylhydantoin | cytosol | 3.5.4.21 | - | -
N4-Acetylaminobutanal:NAD+ oxidoreductase | H2O + NAD + N4-Acetylaminobutanal → NADH + 2 H+ + 4-Acetamidobutanoate | cytosol | 1.2.1.3 | - | -